Pathway: Monobactam biosynthesis - Erwinia billingiae
KEGG pathway ebi00261
Organism: Erwinia billingiae (Prokaryotes > Bacteria > Enterobacteria > Erwinia)
Genes are placed on KEGG's reference pathway by orthology. The organism may not use every step.
Class: Metabolism > Biosynthesis of other secondary metabolites

Reactions
- L-Aspartate => 4-Phospho-L-aspartate. ATP + L-Aspartate <=> ADP + 4-Phospho-L-aspartate (R00480, EC 2.7.2.4). Catalysed by aspartate kinase: lysC (EbC_02970); bifunctional aspartokinase / homoserine dehydrogenase 1: thrA (EbC_06600); bifunctional aspartokinase / homoserine dehydrogenase 2: metL (EbC_01650).
- Sulfate => Adenylyl sulfate. ATP + Sulfate <=> Diphosphate + Adenylyl sulfate (R00529, EC 2.7.7.4). Catalysed by sulfate adenylyltransferase subunit 1: cysN (EbC_35320); sulfate adenylyltransferase subunit 2: cysD (EbC_35330).
- Pyruvate + L-Aspartate 4-semialdehyde => (2S,4S)-4-Hydroxy-2,3,4,5-tetrahydrodipicolinate. L-Aspartate 4-semialdehyde + Pyruvate <=> (2S,4S)-4-Hydroxy-2,3,4,5-tetrahydrodipicolinate + H2O (R10147, EC 4.3.3.7). Catalysed by 4-hydroxy-tetrahydrodipicolinate synthase: EbC_07660, dapA3 (EbC_09210), dapA (EbC_33380).
- (2S,4S)-4-Hydroxy-2,3,4,5-tetrahydrodipicolinate => 2,3,4,5-Tetrahydrodipicolinate. 2,3,4,5-Tetrahydrodipicolinate + NAD+ + H2O <=> (2S,4S)-4-Hydroxy-2,3,4,5-tetrahydrodipicolinate + NADH + H+ (R04198, EC 1.17.1.8). Catalysed by 4-hydroxy-tetrahydrodipicolinate reductase: dapB (EbC_06780).
- (2S,4S)-4-Hydroxy-2,3,4,5-tetrahydrodipicolinate => 2,3,4,5-Tetrahydrodipicolinate. 2,3,4,5-Tetrahydrodipicolinate + NADP+ + H2O <=> (2S,4S)-4-Hydroxy-2,3,4,5-tetrahydrodipicolinate + NADPH + H+ (R04199, EC 1.17.1.8). Catalysed by 4-hydroxy-tetrahydrodipicolinate reductase: dapB.
- (S)-4-Hydroxymandelate => 4-Hydroxyphenylglyoxylate. (S)-4-Hydroxymandelate + Oxygen <=> 4-Hydroxyphenylglyoxylate + Hydrogen peroxide (R06633, EC 1.1.3.46). Catalysed by 4-hydroxymandelate oxidase: EbC_45010.

Other genes on the map
- asd (EbC_42240): Aspartate-semialdehyde dehydrogenase [K00133; EC 1.2.1.11]
